Sphingolipid metabolism in Eumeta japonica

Class: Lipid metabolism. Proteins placed by automatic annotation (unreviewed entries).

Member. Genes: CERS6 (EVAR_27541_1, A0A4C1W4A7)
  sphinganine + octadecanoyl-CoA = N-(octadecanoyl)-sphinganine + CoA + H(+) [RHEA:36547]
Member. Genes: Ugcg (EVAR_78221_1, A0A4C1T3R0)
  UDP-alpha-D-xylose + an N-acylsphing-4-enine = a beta-D-xylosyl-(1<->1')-N-acylsphing-4-enine + UDP + H(+) [RHEA:70243]
  N-(9Z-octadecenoyl)-sphing-4-enine + UDP-alpha-D-xylose = beta-D-xylosyl-(1<->1')-N-(9Z-octadecenoyl)-sphing-4-enine + UDP + H(+) [RHEA:70247]
